Organism: Oryza barthii
Source: ObarthiiCyc enzyme list, placed on PMN pathways by enzyme name (computationally predicted pathway/genome database)

Reaction steps:
1. β-D-fructofuranose 1,6-bisphosphate => hamamelose-2^1,5-bisphosphate
   no enzyme is linked to this step in the database
2. hamamelose-2^1,5-bisphosphate + 2 H2O => hamamelose + 2 phosphate
   no enzyme is linked to this step in the database
3. hamamelose => 2-carboxy-D-arabinitol
   no enzyme is linked to this step in the database
4. H2O + 2-carboxy-D-arabinitol 1-phosphate => phosphate + 2-carboxy-D-arabinitol (EC 3.1.3.63)
   enzyme: 2-carboxy-D-arabinitol-1-phosphatase, encoded by OBART12G02980, OBART01G08690, OBART11G03240

Genes (3): OBART12G02980, OBART01G08690, OBART11G03240

The pathway described above is: CA1P biosynthesis

Identifier: PWYQT-4433
Synonyms: 2-carboxy-D-arabinitol 1-phosphate biosynthesis
Pathway class: Sugar Derivative Biosynthesis

Summary (from the reference record of this pathway):
General Information: 2-carboxy-D-arabinitol 1-phosphate (CA1P) limits photosynthetic CO2 assimilation at low light because it is a potent, naturally occurring inhibitor of Rubisco (ribulose-1,5-bisphosphate carboxylase/oxygenase; see Calvin-Benson-Bassham cycle). Indeed, Rubisco is only active when an essential lysine residue within the large subunit is carbamylated with CO2 followed by coordination of Mg2+ to form a ternary complex at the catalytic site [PMID 11848907]. CA1P is a naturally occurring analogue of the transition-state of the carboxylase reaction. Its tight binding to the active site of carbamylated Rubisco inhibits the enzyme's catalytic activity [PMID 16593807]. CA1P is important in the diurnal regulation of photosynthesis, particularly during periods of low irradiance or darkness. On transition from dark to light, Rubisco activase promotes the release of CA1P from the catalytic site of Rubisco, and free CA1P is rendered noninhibitory by the action of a light-activated CA1P-phosphatase. CA1P has been shown to be synthesized in a variety of plant species including Arabidopsis thaliana [PMID 16668153] but its biosynthetic pathway has only been determined by radiotracer experiments [PMID 16669073, 11917127] and no enzymes of this biosynthetic process have been characterized.
